# Two-component system - Borrelia venezuelensis
KEGG pathway bvw02020
Organism: Borrelia venezuelensis (Prokaryotes > Bacteria > Spirochaetota > Borrelia)
Genes are placed on KEGG's reference pathway by orthology. The organism may not use every step.
Class: Environmental Information Processing > Signal transduction

[Interactions and regulation (reference wiring, genes placed by orthology)]
  The complex of bvRMA01_000568 [cheA]/bvRMA01_000673 [cheA] + bvRMA01_000579 [mcp] group (bvRMA01_000579 [mcp], bvRMA01_000596 [mcp], bvRMA01_000597 [mcp], bvRMA01_000684 [mcp], bvRMA01_000685 [mcp]) + bvRMA01_000310 [cheW]/bvRMA01_000566 [cheW]/bvRMA01_000674 [cheW] activates bvRMA01_000551 [cheY]/bvRMA01_000571 [cheY]/bvRMA01_000676 [cheY] and bvRMA01_000405 [cheB]/bvRMA01_000569 [cheB] by phosphorylation.
  bvRMA01_000405 [cheB]/bvRMA01_000569 [cheB] inhibits bvRMA01_000579 [mcp] group by demethylation.
  bvRMA01_000040 [cheR]/bvRMA01_000404 [cheR] activates bvRMA01_000579 [mcp] group by methylation.

[Genes]
  bvRMA01_000210: substrate-binding domain-containing protein [K02040]
  bvRMA01_000802: trypsin-like peptidase domain-containing protein [K04771; EC 3.4.21.107]
  bvRMA01_000144: flagellin [K02406]
  bvRMA01_000279: motility protein
  dnaA (bvRMA01_000432): chromosomal replication initiator protein DnaA [K02313]
  bvRMA01_000583: M15 family metallopeptidase [K07260; EC 3.4.17.14]
  bvRMA01_000773: GHKL domain-containing protein [K13533; EC 2.7.13.3]
  csrA (bvRMA01_000177): carbon storage regulator CsrA [K03563]
  bvRMA01_000106: thiolase family protein [K00626; EC 2.3.1.9]
  bvRMA01_000040: protein-glutamate O-methyltransferase [K00575; EC 2.1.1.80]
  bvRMA01_000404: protein-glutamate O-methyltransferase CheR [K00575; EC 2.1.1.80]
  bvRMA01_000579: chemotaxis protein [K03406]
  bvRMA01_000596: methyl-accepting chemotaxis protein [K03406]
  bvRMA01_000597: methyl-accepting chemotaxis protein [K03406]
  bvRMA01_000684: methyl-accepting chemotaxis protein [K03406]
  bvRMA01_000685: methyl-accepting chemotaxis protein [K03406]
  bvRMA01_000310: chemotaxis protein CheW [K03408]
  bvRMA01_000566: chemotaxis protein CheW [K03408]
  bvRMA01_000674: chemotaxis protein CheW [K03408]
  bvRMA01_000568: chemotaxis protein CheA [K03407; EC 2.7.13.3]
  bvRMA01_000673: chemotaxis protein CheW [K03407; EC 2.7.13.3]
  bvRMA01_000551: response regulator [K03413]
  bvRMA01_000571: response regulator [K03413]
  bvRMA01_000676: response regulator [K03413]
  bvRMA01_000405: chemotaxis protein CheB [K03412; EC 3.1.1.61, 3.5.1.44]
  bvRMA01_000569: chemotaxis protein CheB [K03412; EC 3.1.1.61, 3.5.1.44]
  bvRMA01_000410: transporter substrate-binding domain-containing protein [K02489; EC 2.7.13.3]
  bvRMA01_000139: TolC family protein [K12340]
